Organism: Sulfurimonas denitrificans DSM 1251. Proteins placed by automatic annotation (unreviewed entries).

Sub-pathway: L-cysteine from L-serine
Step 2 of 2: cysteine synthase (EC 2.5.1.47). Genes: Suden_0433 (Q30TG7), Suden_0154 (Q30U96)
  O-acetyl-L-serine + hydrogen sulfide = L-cysteine + acetate [RHEA:14829]

Pathway: L-cysteine biosynthesis (amino-acid biosynthesis) in Sulfurimonas denitrificans DSM 1251.
